A KEGG organism pathway
Organism: Glaciimonas sp. PAMC28666 (Prokaryotes > Bacteria > Betaproteobacteria > Glaciimonas)
Derived from the reference map by orthology, which does not show that the pathway is active here.

## Reactions
  1-Acyl-sn-glycerol 3-phosphate => Phosphatidate. Phosphatidate + CoA <=> 1-Acyl-sn-glycerol 3-phosphate + Acyl-CoA (R02241, EC 2.3.1.51). Catalysed by 1-acyl-sn-glycerol-3-phosphate acyltransferase: JQN73_12340, JQN73_13360.
  Glycerol => sn-Glycerol 3-phosphate. ATP + Glycerol <=> ADP + sn-Glycerol 3-phosphate (R00847, EC 2.7.1.30). Catalysed by glycerol kinase: glpK (JQN73_12040).
  Acyl phosphate + sn-Glycerol 3-phosphate => 1-Acyl-sn-glycerol 3-phosphate. Acyl phosphate + sn-Glycerol 3-phosphate <=> 1-Acyl-sn-glycerol 3-phosphate + Orthophosphate (R12241, EC 2.3.1.275). Catalysed by acyl phosphate:glycerol-3-phosphate acyltransferase: plsY (JQN73_13610).
  1,2-Diacyl-sn-glycerol => Phosphatidate. ATP + 1,2-Diacyl-sn-glycerol <=> ADP + Phosphatidate (R02240, EC 2.7.1.107). Catalysed by diacylglycerol kinase (ATP): JQN73_17290.
  1,2-Diacyl-sn-glycerol => 3-D-Glucosyl-1,2-diacylglycerol. UDP-glucose + 1,2-Diacyl-sn-glycerol <=> UDP + 3-D-Glucosyl-1,2-diacylglycerol (R02689, EC 2.4.1.315). Catalysed by processive 1,2-diacylglycerol beta-glucosyltransferase: JQN73_08965.
  3-D-Glucosyl-1,2-diacylglycerol => Diglucosyldiacylglycerol. 3-D-Glucosyl-1,2-diacylglycerol + UDP-glucose <=> Diglucosyldiacylglycerol + UDP (R04377, EC 2.4.1.315). Catalysed by processive 1,2-diacylglycerol beta-glucosyltransferase: JQN73_08965.
  Glycerone => Glycerone phosphate. Phosphoenolpyruvate + Glycerone <=> Pyruvate + Glycerone phosphate (R01012, EC 2.7.1.121). Catalysed by phosphoenolpyruvate---glycerone phosphotransferase subunit DhaK: JQN73_16370; phosphoenolpyruvate---glycerone phosphotransferase subunit DhaL: dhaL (JQN73_16375).
  D-Glycerate => 2-Phospho-D-glycerate. D-Glycerate + ATP <=> 2-Phospho-D-glycerate + ADP (R08572, EC 2.7.1.165). Catalysed by glycerate 2-kinase: JQN73_14080.
  Glycerol <=> D-Glyceraldehyde. Glycerol + NADP+ <=> D-Glyceraldehyde + NADPH + H+ (R01041, EC 1.1.1.2). Catalysed by alcohol dehydrogenase (NADP+): JQN73_18565.
  Acyl-[acyl-carrier protein] => Acyl phosphate. Acyl-[acyl-carrier protein] + Orthophosphate <=> Acyl phosphate + Acyl-carrier protein (R12240, EC 2.3.1.274). Catalysed by phosphate acyltransferase: plsX (JQN73_03495).

Name of this pathway: Glycerolipid metabolism - Glaciimonas sp. PAMC28666
KEGG pathway glc00561
Class: Metabolism > Lipid metabolism
